Starch and sucrose metabolism - Pseudoleptotrichia goodfellowii
KEGG pathway lgo00500
Organism: Pseudoleptotrichia goodfellowii (Prokaryotes > Bacteria > Fusobacteriota > Pseudoleptotrichia)
Genes are placed on KEGG's reference pathway by orthology. The organism may not use every step.
Class: Metabolism > Carbohydrate metabolism

## Glycogen biosynthesis, glucose-1P => glycogen/starch (module M00854, complete in this genome)
Step 1: D-Glucose 1-phosphate => UDP-glucose. UTP + D-Glucose 1-phosphate <=> Diphosphate + UDP-glucose (R00289, EC 2.7.7.9). Catalysed by UTP--glucose-1-phosphate uridylyltransferase: JCM16774_1253.
Step 2: UDP-glucose => Amylose. Reaction R00292. No gene is listed for this step.
Step 3: From the substrate of step 1: D-Glucose 1-phosphate => ADP-glucose. ATP + D-Glucose 1-phosphate <=> Diphosphate + ADP-glucose (R00948, EC 2.7.7.27). Catalysed by glucose-1-phosphate adenylyltransferase: JCM16774_0958.
Step 4: ADP-glucose => Amylose. ADP-glucose + Amylose <=> ADP + Amylose (R02421, EC 2.4.1.21). Catalysed by starch synthase: JCM16774_0959.
Step 5: Amylose <=> Starch (R02110, EC 2.4.1.18). Catalysed by 1,4-alpha-glucan branching enzyme: JCM16774_1838.

## Glycogen degradation, glycogen => glucose-6P (module M00855, partly present)
Step 1: Starch => D-Glucose 1-phosphate. Starch + Orthophosphate <=> Amylose + D-Glucose 1-phosphate (R02111, EC 2.4.1.1). Catalysed by glycogen phosphorylase: JCM16774_1681; 4-alpha-glucanotransferase: JCM16774_1680.
Step 2: D-Glucose 1-phosphate <=> D-Glucose 6-phosphate (R08639, EC 5.4.2.2). Catalysed by phosphoglucomutase: JCM16774_0433, JCM16774_2252.

## Further reactions
- D-Glucose => D-Glucose 6-phosphate. ATP + D-Glucose <=> ADP + D-Glucose 6-phosphate (R00299, EC 2.7.1.2). Catalysed by glucokinase: JCM16774_0922, JCM16774_1527.
- beta-D-Glucose 1-phosphate <=> D-Glucose 6-phosphate (R11310, EC 5.4.2.6). Catalysed by beta-phosphoglucomutase: pgmB (JCM16774_1900).
- D-Glucose 6-phosphate <=> D-Fructose 6-phosphate (R00771, EC 5.3.1.9). Catalysed by glucose-6-phosphate isomerase: pgi (JCM16774_0076).
- alpha,alpha'-Trehalose 6-phosphate => D-Glucose + D-Glucose 6-phosphate. H2O + alpha,alpha'-Trehalose 6-phosphate <=> D-Glucose + D-Glucose 6-phosphate (R00837, EC 3.2.1.122, 3.2.1.93). Catalysed by trehalose-6-phosphate hydrolase: JCM16774_0798; maltose-6'-phosphate glucosidase: malH1 (JCM16774_1068).
- alpha,alpha-Trehalose => alpha,alpha'-Trehalose 6-phosphate. alpha,alpha-Trehalose + Protein N(pi)-phospho-L-histidine <=> alpha,alpha'-Trehalose 6-phosphate + Protein histidine (R02780, EC 2.7.1.201). Catalysed by sugar PTS system EIIA component: JCM16774_1402; trehalose PTS system EIIBC or EIIBCA component: scrA (JCM16774_1823).
- Cellobiose => 6-Phospho-beta-D-glucosyl-(1,4)-D-glucose. Protein N(pi)-phospho-L-histidine + Cellobiose <=> Protein histidine + 6-Phospho-beta-D-glucosyl-(1,4)-D-glucose (R11172, EC 2.7.1.205). Catalysed by cellobiose PTS system EIIA component: JCM16774_0452, JCM16774_1878; cellobiose PTS system EIIB component: JCM16774_1071, JCM16774_1722, JCM16774_1876; cellobiose PTS system EIIC component: JCM16774_0965, JCM16774_1072, JCM16774_1875.
- 6-Phospho-beta-D-glucosyl-(1,4)-D-glucose => D-Glucose 6-phosphate + D-Glucose. 6-Phospho-beta-D-glucosyl-(1,4)-D-glucose + H2O <=> D-Glucose + D-Glucose 6-phosphate (R00839, EC 3.2.1.86). Catalysed by 6-phospho-beta-glucosidase: JCM16774_0453; 6-phospho-beta-glucosidase: JCM16774_0455, JCM16774_1555.
- Starch <=> Dextrin + Maltose (R02112, EC 3.2.1.1, 3.2.1.133). Catalysed by alpha-amylase: JCM16774_1974; cyclomaltodextrinase / maltogenic alpha-amylase / neopullulanase: JCM16774_0079, JCM16774_1191.
- Maltose => Maltose 6'-phosphate. Protein N(pi)-phospho-L-histidine + Maltose <=> Protein histidine + Maltose 6'-phosphate (R04111, EC 2.7.1.208). Catalysed by alpha-glucoside PTS system EIICB component: glvC2 (JCM16774_1066), glvC1 (JCM16774_1067); sugar PTS system EIIA component: JCM16774_1402.
- Maltose 6'-phosphate => D-Glucose + D-Glucose 6-phosphate. H2O + Maltose 6'-phosphate <=> D-Glucose + D-Glucose 6-phosphate (R00838, EC 3.2.1.122). Catalysed by maltose-6'-phosphate glucosidase: malH1.
- Maltose => D-Glucose + Amylose. Amylose + n D-Glucose <=> n Maltose (R05196, EC 2.4.1.25). Catalysed by 4-alpha-glucanotransferase: JCM16774_1680.
- Cyclomaltodextrin => Maltodextrin. Cyclomaltodextrin + H2O <=> Maltodextrin (R03122, EC 3.2.1.54). Catalysed by cyclomaltodextrinase / maltogenic alpha-amylase / neopullulanase: JCM16774_0079, JCM16774_1191.
- Maltodextrin => Maltose. Maltodextrin + H2O <=> Maltose (R11262, EC 3.2.1.1, 3.2.1.133). Catalysed by alpha-amylase: JCM16774_1974; cyclomaltodextrinase / maltogenic alpha-amylase / neopullulanase: JCM16774_0079, JCM16774_1191.
- Sucrose => D-Glucose + D-Fructose. Sucrose + H2O <=> D-Fructose + D-Glucose (R00801, EC 3.2.1.26). Catalysed by beta-fructofuranosidase: JCM16774_1286.
- D-Fructose => D-Fructose 6-phosphate. ATP + D-Fructose <=> ADP + D-Fructose 6-phosphate (R00760, EC 2.7.1.4). Catalysed by fructokinase: JCM16774_1948.
- Sucrose => Sucrose 6-phosphate. Sucrose + Protein N(pi)-phospho-L-histidine <=> Sucrose 6-phosphate + Protein histidine (R00811, EC 2.7.1.211). Catalysed by sucrose PTS system EIIBCA or EIIBC component: JCM16774_0738.
- Sucrose 6-phosphate => D-Fructose + D-Glucose 6-phosphate. Sucrose 6-phosphate + H2O <=> D-Fructose + D-Glucose 6-phosphate (R03921, EC 3.2.1.26). Catalysed by beta-fructofuranosidase: JCM16774_1286.

## Modules complete in this genome
- Glycogen biosynthesis, glucose-1P => glycogen/starch (M00854)
